Pathway: Glycerophospholipid metabolism - Onychostoma macrolepis
KEGG pathway omc00564
Organism: Onychostoma macrolepis (Eukaryotes > Animals > Fishes > Cypriniformes)
Projected from a reference pathway through KEGG orthologs, so not all of it need apply to this organism.
Class: Metabolism > Lipid metabolism

Phosphatidylcholine (PC) biosynthesis, choline => PC (module M00090, complete in this genome)
1. Choline => Choline phosphate. ATP + Choline <=> ADP + Choline phosphate (R01021, EC 2.7.1.32). Catalysed by choline/ethanolamine kinase: chka (131524232), chkb (131524527).
2. Choline phosphate => CDP-choline. CTP + Choline phosphate <=> Diphosphate + CDP-choline (R01890, EC 2.7.7.15). Catalysed by choline-phosphate cytidylyltransferase: pcyt1ab (131524837), pcyt1bb (131529172), pcyt1aa (131529991), pcyt1ba (131533102).
3. CDP-choline => Phosphatidylcholine. CDP-choline + 1,2-Diacyl-sn-glycerol <=> CMP + Phosphatidylcholine (R01321, EC 2.7.8.2). Catalysed by diacylglycerol cholinephosphotransferase: chpt1 (131538318); choline/ethanolamine phosphotransferase: cept1b (131530104), cept1a (131545948).

Phosphatidylcholine (PC) biosynthesis, PE => PC (module M00091, complete in this genome)
1. Phosphatidylethanolamine => Phosphatidyl-N-methylethanolamine. S-Adenosyl-L-methionine + Phosphatidylethanolamine <=> S-Adenosyl-L-homocysteine + Phosphatidyl-N-methylethanolamine (R02056, EC 2.1.1.17). Catalysed by phosphatidylethanolamine/phosphatidyl-N-methylethanolamine N-methyltransferase: pemt (131550582).
2. Phosphatidyl-N-methylethanolamine => Phosphatidyl-N-dimethylethanolamine. S-Adenosyl-L-methionine + Phosphatidyl-N-methylethanolamine <=> S-Adenosyl-L-homocysteine + Phosphatidyl-N-dimethylethanolamine (R03424, EC 2.1.1.71). Catalysed by phosphatidylethanolamine/phosphatidyl-N-methylethanolamine N-methyltransferase: pemt.
3. Phosphatidyl-N-dimethylethanolamine => Phosphatidylcholine. S-Adenosyl-L-methionine + Phosphatidyl-N-dimethylethanolamine <=> S-Adenosyl-L-homocysteine + Phosphatidylcholine (R01320, EC 2.1.1.71). Catalysed by phosphatidylethanolamine/phosphatidyl-N-methylethanolamine N-methyltransferase: pemt.

Phosphatidylethanolamine (PE) biosynthesis, ethanolamine => PE (module M00092, complete in this genome)
1. Ethanolamine => Ethanolamine phosphate. ATP + Ethanolamine <=> ADP + Ethanolamine phosphate (R01468, EC 2.7.1.82). Catalysed by ethanolamine kinase: zgc:113516 (131533961), etnk1 (131538943), etnk2 (131549681); choline/ethanolamine kinase: chka, chkb.
2. Ethanolamine phosphate => CDP-ethanolamine. CTP + Ethanolamine phosphate <=> Diphosphate + CDP-ethanolamine (R02038, EC 2.7.7.14). Catalysed by ethanolamine-phosphate cytidylyltransferase: pcyt2 (131530819), 131536442.
3. CDP-ethanolamine => Phosphatidylethanolamine. CDP-ethanolamine + 1,2-Diacyl-sn-glycerol <=> CMP + Phosphatidylethanolamine (R02057, EC 2.7.8.1). Catalysed by ethanolaminephosphotransferase: selenoi (131531720); choline/ethanolamine phosphotransferase: cept1b, cept1a.

Phosphatidylethanolamine (PE) biosynthesis, PA => PS => PE (module M00093, partly present)
1. Phosphatidate => CDP-diacylglycerol. CTP + Phosphatidate <=> Diphosphate + CDP-diacylglycerol (R01799, EC 2.7.7.41). Catalysed by phosphatidate cytidylyltransferase: cds2 (131540291), cds1 (131540775).
2. CDP-diacylglycerol => Phosphatidylserine. Reaction R01800. No gene is listed for this step.
3. Phosphatidylserine => Phosphatidylethanolamine. Phosphatidylserine <=> Phosphatidylethanolamine + CO2 (R02055, EC 4.1.1.65). Catalysed by phosphatidylserine decarboxylase: pisd (131540538).

Further reactions
* Choline => Acetylcholine. Acetyl-CoA + Choline <=> CoA + Acetylcholine (R01023, EC 2.3.1.6). Catalysed by choline O-acetyltransferase: 131551315, chata (131552331).
* Acetylcholine => Choline. Acetylcholine + H2O <=> Choline + Acetate (R01026, EC 3.1.1.7). Catalysed by acetylcholinesterase: ache (131544730).
* Choline phosphate => Choline. Choline phosphate + H2O <=> Choline + Orthophosphate (R06871, EC 3.1.3.75). Catalysed by phosphoethanolamine/phosphocholine phosphatase: phospho1 (131537048).
* Phosphatidylcholine => Phosphatidate. Phosphatidylcholine + H2O <=> Phosphatidate + Choline (R01310, EC 3.1.4.4). Catalysed by phospholipase D1/2: pld1a (131525387), pld1b (131533547), pld2 (131540257), si:ch211-168k14.2 (131546559); phospholipase D3/4: 131523075, pld3 (131524746).
* Phosphatidate => 1,2-Diacyl-sn-glycerol. Phosphatidate + H2O <=> 1,2-Diacyl-sn-glycerol + Orthophosphate (R02239, EC 3.1.3.4). Catalysed by phospholipid phosphatase: plpp2a (131521135), plpp3 (131527200), plpp2b (131531205), ppap2d (131536414), plpp1b (131545668), plpp1a (131547865); phosphatidate phosphatase LPIN: lpin1a (131522694), lpin1b (131526864), lpin2 (131529758), zgc:123305 (131541957); diacylglycerol diphosphate phosphatase / phosphatidate phosphatase: plpp5 (131547753), plpp4 (131552565).
* 1,2-Diacyl-sn-glycerol => Phosphatidate. ATP + 1,2-Diacyl-sn-glycerol <=> ADP + Phosphatidate (R02240, EC 2.7.1.107). Catalysed by diacylglycerol kinase (ATP): 131520300, dgkb (131520332), dgkaa (131532121), dgkzb (131534056), dgki (131538577), dgke (131542205), dgkza (131543690), si:dkey-172j4.3 (131543977), dgkh (131546883), dgkg (131547141), dgkab (131549482), 131553654.
* Phosphatidylcholine => 1-Acyl-sn-glycero-3-phosphocholine. Phosphatidylcholine + H2O <=> 1-Acyl-sn-glycero-3-phosphocholine + Fatty acid (R01315, EC 3.1.1.4). Catalysed by secretory phospholipase A2: pla2g10 (131536289), pla2g12a (131540204), pla2g3 (131548388), pla2g12b (131551690), proca1 (131554278); phospholipase B1, membrane-associated: plb1 (131523202), si:dkey-177p2.18 (131527230); cytosolic phospholipase A2: pla2g4f.2 (131522768), pla2g4f.1 (131523266), pla2g4aa (131524705), 131525652, pla2g4ab (131527222), 131540116, 131540135, 131540148, 131540717, 131540815, 131540817, 131540818, 131541104, 131541107, 131541377; calcium-independent phospholipase A2: pla2g6 (131529897); HRAS-like suppressor 3: 131525185, 131537678, 131553184, 131553442.
* 1-Acyl-sn-glycero-3-phosphocholine => Phosphatidylcholine. Acyl-CoA + 1-Acyl-sn-glycero-3-phosphocholine <=> CoA + Phosphatidylcholine (R01318, EC 2.3.1.23). Catalysed by lysophosphatidylcholine acyltransferase / lyso-PAF acetyltransferase: 131521267, lpcat1 (131525366), lpcat2 (131543288); lysophospholipid acyltransferase: lpcat4 (131544913); lysophospholipid acyltransferase 5: lpcat3 (131522385).
* Phosphatidylcholine => 2-Acyl-sn-glycero-3-phosphocholine. Phosphatidylcholine + H2O <=> 2-Acyl-sn-glycero-3-phosphocholine + Fatty acid (R01316, EC 3.1.1.32). Catalysed by HRAS-like suppressor 3: 131525185, 131537678, 131553184, 131553442.
* Phosphatidylcholine => 1-Acyl-sn-glycero-3-phosphocholine. Phosphatidylcholine + Sterol <=> 1-Acyl-sn-glycero-3-phosphocholine + Steryl ester (R02114, EC 2.3.1.43). Catalysed by lecithin-cholesterol acyltransferase: lcat (131534471).
* 1-Acyl-sn-glycero-3-phosphocholine => sn-Glycero-3-phosphocholine. 1-Acyl-sn-glycero-3-phosphocholine + H2O <=> sn-Glycero-3-phosphocholine + Fatty acid (R02746, EC 3.1.1.5). Catalysed by lysophospholipase I: lypla1 (131543798); lysophospholipase III: pla2g15 (131533949); phospholipase B1, membrane-associated: plb1, si:dkey-177p2.18; lysophospholipid hydrolase: pnpla7a (131529027), pnpla6 (131538025), pnpla7b (131540085).
* sn-Glycero-3-phosphocholine => sn-Glycerol 3-phosphate + Choline. sn-Glycero-3-phosphocholine + H2O <=> Choline + sn-Glycerol 3-phosphate (R01030, EC 3.1.4.2). Catalysed by glycerophosphocholine phosphodiesterase GPCPD1: gpcpd1 (131527363); glycerophosphocholine phosphodiesterase: gdpd5b (131554301).
* sn-Glycerol 3-phosphate <=> Glycerone phosphate. sn-Glycerol 3-phosphate + NAD+ <=> Glycerone phosphate + NADH + H+ (R00842, EC 1.1.1.8). Catalysed by glycerol-3-phosphate dehydrogenase (NAD+): gpd1l (131522570), gpd1c (131525525), gpd1b (131530529), gpd1a (131546186).
* Glycerone phosphate => Acylglycerone phosphate. Acyl-CoA + Glycerone phosphate <=> CoA + Acylglycerone phosphate (R01013, EC 2.3.1.42). Catalysed by glyceronephosphate O-acyltransferase: gnpat (131526814), gnpat2 (131526865).
* 1-Acyl-sn-glycerol 3-phosphate => Phosphatidate. Phosphatidate + CoA <=> 1-Acyl-sn-glycerol 3-phosphate + Acyl-CoA (R02241, EC 2.3.1.51). Catalysed by lysophosphatidate acyltransferase: agpat2 (131529136); lysocardiolipin and lysophospholipid acyltransferase: lclat1 (131552537); lysophospholipid acyltransferase 1/2: mboat2a (131523216), mboat2b (131527727); lysophosphatidic acid acyltransferase / lysophosphatidylinositol acyltransferase: agpat3 (131535548), agpat4 (131551848); lysophosphatidiate acyltransferase: agpat5 (131551756).
* sn-Glycerol 3-phosphate <=> Glycerone phosphate. sn-Glycerol 3-phosphate + FAD <=> Glycerone phosphate + FADH2 (R00848, EC 1.1.5.3). Catalysed by glycerol-3-phosphate dehydrogenase: gpd2 (131542196).
* sn-Glycerol 3-phosphate => 1-Acyl-sn-glycerol 3-phosphate. sn-Glycerol 3-phosphate + Acyl-CoA <=> 1-Acyl-sn-glycerol 3-phosphate + CoA (R00851, EC 2.3.1.15). Catalysed by glycerol-3-phosphate O-acyltransferase 1/2: gpam (131550596); glycerol-3-phosphate O-acyltransferase 3/4: gpat3 (131528965), agpat9l (131540322), 131545353, gpat4 (131548466).
* CDP-glycerol => sn-Glycerol 3-phosphate. CDP-glycerol + H2O <=> CMP + sn-Glycerol 3-phosphate (R00855, EC 3.6.1.16). Catalysed by manganese-dependent ADP-ribose/CDP-alcohol diphosphatase: adprm (131551042).
* Phosphatidylcholine => Phosphatidylserine. Phosphatidylcholine + L-Serine <=> Phosphatidylserine + Choline (R07377). Catalysed by phosphatidylserine synthase 1: ptdss1a (131522352), ptdss1b (131525427).
* Phosphatidylserine => 2-Acyl-sn-glycero-3-phosphoserine. Phosphatidylserine + H2O <=> 2-Acyl-sn-glycero-3-phosphoserine + Fatty acid (R04034, EC 3.1.1.111, 3.1.1.32). Catalysed by phosphatidylserine sn-1 acylhydrolase: pla1a (131547304); HRAS-like suppressor 3: 131525185, 131537678, 131553184, 131553442.
* 2-Acyl-sn-glycero-3-phosphocholine => sn-Glycero-3-phosphocholine. 2-Acyl-sn-glycero-3-phosphocholine + H2O <=> sn-Glycero-3-phosphocholine + Fatty acid (R02747, EC 3.1.1.5). Catalysed by lysophospholipase II: lypla2 (131525248); phospholipase B1, membrane-associated: plb1, si:dkey-177p2.18; lysophospholipid hydrolase: pnpla7a, pnpla6, pnpla7b.
* Phosphatidylethanolamine => Phosphatidate. Phosphatidylethanolamine + H2O <=> Ethanolamine + Phosphatidate (R02051, EC 3.1.4.4). Catalysed by phospholipase D1/2: pld1a, pld1b, pld2, si:ch211-168k14.2; phospholipase D3/4: 131523075, pld3.
* Phosphatidylethanolamine => Ethanolamine phosphate + 1,2-Diacyl-sn-glycerol. Phosphatidylethanolamine + H2O <=> 1,2-Diacyl-sn-glycerol + Ethanolamine phosphate (R02052, EC 3.1.4.62). Catalysed by sphingomyelin synthase / ceramide phosphoethanolamine synthase / phosphatidylethanolamine phospholipase C: sgms1a (131522890), sgms2a (131543491), sgms1b (131550655); ceramide phosphoethanolamine synthase / phosphatidylethanolamine phospholipase C: samd8a (131523317), 131550886.
* Ethanolamine phosphate => Acetaldehyde. Ethanolamine phosphate + H2O <=> Acetaldehyde + Ammonia + Orthophosphate (R00748, EC 4.2.3.2). Catalysed by ethanolamine-phosphate phospho-lyase: etnppl (131543605).
* Ethanolamine phosphate => Ethanolamine. Ethanolamine phosphate + H2O <=> Ethanolamine + Orthophosphate (R06870, EC 3.1.3.75). Catalysed by phosphoethanolamine/phosphocholine phosphatase: phospho1.
* Phosphatidylethanolamine => 1-Acyl-sn-glycero-3-phosphoethanolamine. Phosphatidylethanolamine + H2O <=> 1-Acyl-sn-glycero-3-phosphoethanolamine + Fatty acid (R02053, EC 3.1.1.4). Catalysed by secretory phospholipase A2: pla2g10, pla2g12a, pla2g3, pla2g12b, proca1; phospholipase B1, membrane-associated: plb1, si:dkey-177p2.18; cytosolic phospholipase A2: pla2g4f.2, pla2g4f.1, pla2g4aa, 131525652, pla2g4ab, 131540116, 131540135, 131540148, 131540717, 131540815, 131540817, 131540818, 131541104, 131541107, 131541377; calcium-independent phospholipase A2: pla2g6; HRAS-like suppressor 3: 131525185, 131537678, 131553184, 131553442.
* 1-Acyl-sn-glycero-3-phosphoethanolamine => sn-Glycero-3-phosphoethanolamine. 1-Acyl-sn-glycero-3-phosphoethanolamine + H2O <=> Fatty acid + sn-Glycero-3-phosphoethanolamine (R03416, EC 3.1.1.5). Catalysed by lysophospholipase I: lypla1; phospholipase B1, membrane-associated: plb1, si:dkey-177p2.18; lysophospholipid hydrolase: pnpla7a, pnpla6, pnpla7b.
* sn-Glycero-3-phosphoethanolamine => Ethanolamine + sn-Glycerol 3-phosphate. sn-Glycero-3-phosphoethanolamine + H2O <=> Ethanolamine + sn-Glycerol 3-phosphate (R01470, EC 3.1.4.2). Catalysed by glycerophosphocholine phosphodiesterase GPCPD1: gpcpd1; glycerophosphocholine phosphodiesterase: gdpd5b.
* 1-Acyl-sn-glycero-3-phosphoethanolamine => Phosphatidylethanolamine. Phosphatidylethanolamine + CoA <=> 1-Acyl-sn-glycero-3-phosphoethanolamine + Acyl-CoA (R04480, EC 2.3.1.23). Catalysed by lysophospholipid acyltransferase: lpcat4; lysophospholipid acyltransferase 5: lpcat3; lysophospholipid acyltransferase 1/2: mboat2a, mboat2b.
* Phosphatidylethanolamine => 2-Acyl-sn-glycero-3-phosphoethanolamine. Phosphatidylethanolamine + H2O <=> 2-Acyl-sn-glycero-3-phosphoethanolamine + Fatty acid (R02054, EC 3.1.1.32). Catalysed by HRAS-like suppressor 3: 131525185, 131537678, 131553184, 131553442.
* 2-Acyl-sn-glycero-3-phosphoethanolamine => sn-Glycero-3-phosphoethanolamine. 2-Acyl-sn-glycero-3-phosphoethanolamine + H2O <=> Fatty acid + sn-Glycero-3-phosphoethanolamine (R03417, EC 3.1.1.5). Catalysed by lysophospholipase II: lypla2; phospholipase B1, membrane-associated: plb1, si:dkey-177p2.18; lysophospholipid hydrolase: pnpla7a, pnpla6, pnpla7b.
* Phosphatidylethanolamine => Phosphatidylserine. Phosphatidylethanolamine + L-Serine <=> Phosphatidylserine + Ethanolamine (R07376, EC 2.7.8.29). Catalysed by phosphatidylserine synthase 2: ptdss2 (131534075).
* CDP-diacylglycerol => Phosphatidylglycerophosphate. CDP-diacylglycerol + sn-Glycerol 3-phosphate <=> CMP + Phosphatidylglycerophosphate (R01801, EC 2.7.8.5). Catalysed by CDP-diacylglycerol---glycerol-3-phosphate 3-phosphatidyltransferase: 131550615.
* CDP-diacylglycerol + Phosphatidylglycerol => Cardiolipin. Phosphatidylglycerol + CDP-diacylglycerol <=> Cardiolipin + CMP (R02030, EC 2.7.8.41). Catalysed by cardiolipin synthase (CMP-forming): crls1 (131523796).
* Monolysocardiolipin => Cardiolipin. Acyl-CoA + Monolysocardiolipin <=> CoA + Cardiolipin (R09037, EC 2.3.1.-). Catalysed by monolysocardiolipin acyltransferase: tafazzin (131532452); lysocardiolipin and lysophospholipid acyltransferase: lclat1.
* CDP-diacylglycerol => 1-Phosphatidyl-D-myo-inositol. CDP-diacylglycerol + myo-Inositol <=> CMP + 1-Phosphatidyl-D-myo-inositol (R01802, EC 2.7.8.11). Catalysed by CDP-diacylglycerol--inositol 3-phosphatidyltransferase: cdipt (131536253).
* 1-Acylglycerophosphoinositol => 1-Phosphatidyl-D-myo-inositol. Acyl-CoA + 1-Acylglycerophosphoinositol <=> CoA + 1-Phosphatidyl-D-myo-inositol (R09034, EC 2.3.1.-). Catalysed by lysocardiolipin and lysophospholipid acyltransferase: lclat1; lysophospholipid acyltransferase 7: mboat7 (131522399); lysophosphatidic acid acyltransferase / lysophosphatidylinositol acyltransferase: agpat3, agpat4.
* 1-Acyl-sn-glycero-3-phosphoserine => Phosphatidylserine. Acyl-CoA + 1-Acyl-sn-glycero-3-phosphoserine <=> CoA + Phosphatidylserine (R09035, EC 2.3.1.-). Catalysed by lysophospholipid acyltransferase: lpcat4; lysophospholipid acyltransferase 5: lpcat3; lysophospholipid acyltransferase 1/2: mboat2a, mboat2b.
* 1-Acyl-sn-glycero-3-phosphoglycerol => Phosphatidylglycerol. Acyl-CoA + 1-Acyl-sn-glycero-3-phosphoglycerol <=> CoA + Phosphatidylglycerol (R09036, EC 2.3.1.-). Catalysed by lysophosphatidylcholine acyltransferase / lyso-PAF acetyltransferase: 131521267, lpcat1, lpcat2; lysophospholipid acyltransferase: lpcat4; lysocardiolipin and lysophospholipid acyltransferase: lclat1; lysophosphatidylglycerol acyltransferase 1: lpgat1 (131526943).

Modules complete in this genome
* Phosphatidylcholine (PC) biosynthesis, choline => PC (M00090)
* Phosphatidylcholine (PC) biosynthesis, PE => PC (M00091)
* Phosphatidylethanolamine (PE) biosynthesis, ethanolamine => PE (M00092)
